Carbohydrate-active enzymes of one genome, by CAZy family (locus or protein name [GenBank protein]).
Glycoside Hydrolases (GH) in 29 proteins; GlycosylTransferases (GT) in 17 proteins; Polysaccharide Lyases (PL) in 1 proteins; Carbohydrate Esterases (CE) in 2 proteins; Carbohydrate-Binding Modules (CBM) in 7 proteins

GH1 (4): ACQ0P3_06360 [XZR18636.1]; ACQ0P3_07680 (fragment) [XZR18870.1]; ACQ0P3_01960 [XZR19542.1]; ACQ0P3_03015 [XZR19734.1]
GH2 (1): ACQ0P3_02010 [XZR19552.1]
GH13 (2): ACQ0P3_06495 [XZR18661.1]; ACQ0P3_01380 (DexB) [XZR20094.1]
GH18 (1): ACQ0P3_08145 [XZR18951.1]
GH23 (1): ACQ0P3_04630 [XZR20005.1]
GH25 (1): ACQ0P3_06225 [XZR18613.1]
GH32 (1): ACQ0P3_08155 [XZR18953.1]
GH35 (1): ACQ0P3_05940 [XZR18562.1]
GH36 (1): ACQ0P3_01205 [XZR19426.1]
GH38 (1): ACQ0P3_01940 [XZR19538.1]
GH73 (3): ACQ0P3_05280 [XZR18440.1]; ACQ0P3_07965 [XZR20173.1]; ACQ0P3_05285 [XZR18441.1]
GH77 (1): ACQ0P3_03130 (MalQ) [XZR19756.1]
GH84 (1): ACQ0P3_01955 [XZR19541.1]
GH88 (1): ACQ0P3_06095 [XZR18591.1]
GH92 (1): ACQ0P3_01970 [XZR19544.1]
GH125 (1): ACQ0P3_01945 [XZR19539.1]
GH170 (1): ACQ0P3_03020 [XZR19735.1]
GHnc (2): ACQ0P3_08640 [XZR19042.1]; ACQ0P3_09660 [XZR19223.1]
GT2 (4): ACQ0P3_05590 [XZR18499.1]; ACQ0P3_05565 [XZR18494.1]; ACQ0P3_05550 [XZR18491.1]; ACQ0P3_06520 [XZR18666.1]
GT4 (3): ACQ0P3_05595 (Cps2T) [XZR18500.1]; ACQ0P3_06490 [XZR18660.1]; ACQ0P3_06485 [XZR18659.1]
GT5 (1): ACQ0P3_05745 (GlgA) [XZR18526.1]
GT28 (1): ACQ0P3_02400 [XZR19620.1]
GT35 (1): ACQ0P3_03135 (GlgP) [XZR19757.1]
GT51 (3): ACQ0P3_09085 (Pbp2A) [XZR19118.1]; ACQ0P3_00725 (Pbp1B) [XZR19344.1]; ACQ0P3_07475 (Pbp1A) [XZR18829.1]
GT119 (2): ACQ0P3_06195 (FtsW) [XZR18607.1]; ACQ0P3_05865 [XZR18549.1]
GTnc (2): ACQ0P3_05570 [XZR18495.1]; ACQ0P3_05555 [XZR18492.1]
PL12 (1): ACQ0P3_06115 [XZR18595.1]
CE4 (1): ACQ0P3_02830 [XZR19702.1]
CE9 (1): ACQ0P3_07645 (NagA) [XZR18863.1]
CBM32+GH16 (1): ACQ0P3_01210 [XZR20089.1]
CBM41+CBM41+CBM48+GH13 (1): ACQ0P3_01385 [XZR19451.1]
CBM41+CBM48+GH13 (1): ACQ0P3_05765 (PulA) [XZR18530.1]
CBM48+GH13 (1): ACQ0P3_05760 (GlgB) [XZR18529.1]
CBM50 (1): ACQ0P3_06645 [XZR18687.1]

Together, these records describe Streptococcus canis C4_M2023/1204.